MapMan bin: Amino acid metabolism > degradation > lysine > bifunctional lysine ketoglutarate reductase and saccharopine dehydrogenase
Species: Solanum lycopersicum
Database: MapMan bin assignment (PLAZA 5.0)
Identifier: 4.2.4.1
Parent bin: Amino acid metabolism > degradation > lysine

Genes assigned to this bin (1):
- LOC101261722 (alpha-aminoadipic semialdehyde synthase)
